Gut microbiome atlas model msp_0666: Naphthalene degradation
Organism: unclassified Coriobacteriia (metagenomic species pangenome msp_0666)
5 reactions.
The model file names no subsystems; reactions are grouped by the subsystem or pathway that their identifiers have in BiGG, VMH, KEGG or MetaCyc, so a group may be only a fragment of its pathway.

1. salicylate,NADH:oxygen oxidoreductase (rxn04724), EC 1.14.13.1
   NADH + O2 + 2 H+ + 3-Methylsalicylate → H2O + NAD + CO2 + 3-Methylcatechol  (cytosol)

2. alcohol:NAD+ oxidoreductase (rxn04726), EC 1.1.1.1
   NADH + H+ + 1-Naphthaldehyde → NAD + 1-Naphthalenemethanol  (cytosol)

3. alcohol:NAD+ oxidoreductase (rxn04736), EC 1.1.1.1
   NADH + H+ + 2-Naphthaldehyde → NAD + (2-Naphthyl)methanol  (cytosol)

4. salicylate,NADH:oxygen oxidoreductase (rxn04745), EC 1.14.13.1
   NADH + O2 + 2 H+ + 4-Hydroxymethylsalicylate → H2O + NAD + CO2 + 4-Hydroxymethylcatechol  (cytosol)

5. salicylate,NADH:oxygen oxidoreductase (rxn04748), EC 1.14.13.1
   NADH + O2 + 2 H+ + m-Cresotic acid → H2O + NAD + CO2 + 4-Methylcatechol  (cytosol)